Organism: Malus domestica
Source: MapMan bin assignment (PLAZA 5.0)

Susceptibility factor (2):
MD15G1031200, MD08G1034300

Resistance factor (3):
MD02G1237900 MD02G1241800 MD07G1074100

MapMan bin: External stimuli response > virus > virus infection
Identifier: 26.11.3
Parent bin: External stimuli response > virus
Child terms with annotated genes: External stimuli response > virus > virus infection > susceptibility factor (EXA1) (2); External stimuli response > virus > virus infection > resistance factor (BTR1) (3)
